Disease: Foot Deformities
Species: Mus musculus
Database: Rat Genome Database disease ontology annotations
Description: Alterations or deviations from normal shape or size which result in a disfigurement of the foot.
Identifier: DOID:9003938
Synonyms: Foot Deformity; Metatarsal Deformities; Metatarsal Deformity
Parent terms: is a musculoskeletal system disease
Child terms with annotated genes: Congenital Foot Deformities (386); Foot Deformities, Acquired (348); Hallux Varus (2); Hallux Valgus (18)
Further genes annotated only to more specific terms: 394
Evidence codes: ISO sequence orthology

Genes annotated directly (1):
- Trpv4 (transient receptor potential cation channel, subfamily V, member 4): ISO from ClinVar
